Homologous recombination - Staphylococcus argenteus
KEGG pathway suh03440
Organism: Staphylococcus argenteus (Prokaryotes > Bacteria > Bacilli > Staphylococcus)
Projected from a reference pathway through KEGG orthologs, so not all of it need apply to this organism.
Class: Genetic Information Processing > Replication and repair

Genes
* SAMSHR1132_14720: putative single-stranded-DNA-specific exonuclease [K07462; EC 3.1.-.-]
* SAMSHR1132_03390: putative single strand DNA-binding protein [K03111]
* SAMSHR1132_18250: putative single strand DNA-binding protein [K03111]
* SAMSHR1132_19200: putative single strand DNA-binding protein [K03111]
* SAMSHR1132_00040: DNA replication and repair protein RecF [K03629]
* SAMSHR1132_14060: DNA repair protein RecO [K03584]
* SAMSHR1132_04240: recombination protein RecR [K06187]
* SAMSHR1132_11280: recombinase A [K03553]
* SAMSHR1132_15210: DNA polymerase I [K02335; EC 2.7.7.7]
* SAMSHR1132_14780: Holliday junction DNA helicase RuvA [K03550]
* SAMSHR1132_14770: Holliday junction DNA helicase [K03551; EC 5.6.2.4]
* SAMSHR1132_00450: hypothetical protein [K03655; EC 5.6.2.4]
* SAMSHR1132_10680: ATP-dependent DNA helicase [K03655; EC 5.6.2.4]
* SAMSHR1132_14560: conserved hypothetical protein [K03581; EC 3.1.11.5]
* SAMSHR1132_15530: DNA polymerase III alpha subunit [K02337; EC 2.7.7.7]
* SAMSHR1132_11070: DNA polymerase III PolC-type [K03763; EC 2.7.7.7]
* SAMSHR1132_00020: DNA polymerase III, beta chain [K02338; EC 2.7.7.7]
* SAMSHR1132_04220: DNA polymerase III, tau subunit [K02343; EC 2.7.7.7]
* SAMSHR1132_14260: DNA polymerase III, delta subunit [K02340; EC 2.7.7.7]
* SAMSHR1132_04280: putative DNA polymerase III, delta' subunit [K02341; EC 2.7.7.7]
* SAMSHR1132_17390: putative exonuclease [K02342; EC 2.7.7.7]
* SAMSHR1132_10530: primosomal protein n' [K04066; EC 5.6.2.4]
